Oxidative phosphorylation in Allobosea thiooxidans

Class: Energy metabolism. Proteins placed by automatic annotation (unreviewed entries).

Member: cytochrome-c oxidase (EC 7.1.1.9). Genes: ARD30_14695 (A0A0Q3I5Y6), ARD30_05990 (A0A0Q3KGH3), ARD30_00135 (A0A0Q3L648)
  4 Fe(II)-[cytochrome c] + O2 + 8 H(+)(in) = 4 Fe(III)-[cytochrome c] + 2 H2O + 4 H(+)(out) [RHEA:11436]
Other members. Genes: ARD30_14680 (A0A0Q3I576), ARD30_05980 (A0A0Q3LZI6)
